Organism: Duncaniella freteri. Proteins placed by automatic annotation (unreviewed entries).

Sub-pathway: CDP-diacylglycerol from sn-glycerol 3-phosphate
Step 3 of 3: phosphatidate cytidylyltransferase (EC 2.7.7.41). Genes: EZ315_10660 (A0A4Z0V0U5)
  a 1,2-diacyl-sn-glycero-3-phosphate + CTP + H(+) = a CDP-1,2-diacyl-sn-glycerol + diphosphate [RHEA:16229]

Pathway: CDP-diacylglycerol biosynthesis (phospholipid metabolism) in Duncaniella freteri.
